Organism: Sediminicurvatus halobius. Proteins placed by automatic annotation (unreviewed entries).

Sub-pathway: L-methionine from S-methyl-5-thio-alpha-D-ribose 1-phosphate
Step 1 of 6: S-methyl-5-thioribose-1-phosphate isomerase (EC 5.3.1.23). Genes: mtnA (DEM34_07895, A0A2U2N370)
  5-(methylsulfanyl)-alpha-D-ribose 1-phosphate = 5-(methylsulfanyl)-D-ribulose 1-phosphate [RHEA:19989]
  5-deoxy-alpha-D-ribose 1-phosphate = 5-deoxy-D-ribulose 1-phosphate [RHEA:61296]

Pathway: L-methionine biosynthesis via salvage pathway (amino-acid biosynthesis) in Sediminicurvatus halobius.
